Organism: Coffea canephora
Source: MapMan bin assignment (PLAZA 5.0)

Genes assigned to this bin (1):
- Cc04_g07140

MapMan bin: Cellular respiration > oxidative phosphorylation > NADH dehydrogenase complex > non-core modules > beta subcomplex > component NDUFB10
Identifier: 2.4.1.4.2.8
Parent bin: Cellular respiration > oxidative phosphorylation > NADH dehydrogenase complex > non-core modules > beta subcomplex
